MapMan bin: Secondary metabolism > terpenoids > carotenoid biosynthesis > xanthophylls > carotenoid hydroxylase activities > carotenoid beta-ring hydroxylase (BCH)
Species: Manihot esculenta
Database: MapMan bin assignment (MapMan store resource 540)
Identifier: 9.1.6.2.1.1
Parent bin: Secondary metabolism > terpenoids > carotenoid biosynthesis > xanthophylls > carotenoid hydroxylase activities

Genes assigned to this bin (3):
- LOC110608652 (beta-carotene 3-hydroxylase 2, chloroplastic)
- LOC110616623 (beta-carotene hydroxylase 2, chloroplastic)
- LOC110631003 (beta-carotene hydroxylase 2, chloroplastic)
